Organism: Sistotremastrum suecicum HHB10207 ss-3. Proteins placed by automatic annotation (unreviewed entries).

Sub-pathway: acetoacetate from (S)-3-hydroxy-3-methylglutaryl-CoA
Step 1 of 1: hydroxymethylglutaryl-CoA lyase (EC 4.1.3.4). Genes: SISSUDRAFT_1072248 (A0A165Z4B2)
  (3S)-3-hydroxy-3-methylglutaryl-CoA = acetoacetate + acetyl-CoA [RHEA:24404]

Pathway: (S)-3-hydroxy-3-methylglutaryl-CoA degradation (metabolic intermediate metabolism) in Sistotremastrum suecicum HHB10207 ss-3.
